Organism: Selaginella moellendorffii
Source: MapMan bin assignment (PLAZA 5.0)

Regulatory protein (2):
SMO361G0064, SMO361G0366

Transcription factor (1):
SMO356G0690

Homolog pairing factor (1):
SMO116G0148

Chromosome axis protein (1):
SMO367G0284

Chromosome axis protein (1):
SMO353G0258

MapMan bin: Cell cycle organisation > mitosis and meiosis > meiotic recombination > meiotic initiation
Identifier: 13.3.5.1
Parent bin: Cell cycle organisation > mitosis and meiosis > meiotic recombination
Child terms with annotated genes: Cell cycle organisation > mitosis and meiosis > meiotic recombination > meiotic initiation > regulatory protein (DYAD/SWI1) (2); Cell cycle organisation > mitosis and meiosis > meiotic recombination > meiotic initiation > transcription factor (MMD1/DUET) (1); Cell cycle organisation > mitosis and meiosis > meiotic recombination > meiotic initiation > homolog pairing factor (ASY1) (1); Cell cycle organisation > mitosis and meiosis > meiotic recombination > meiotic initiation > chromosome axis protein (ASY3) (1); Cell cycle organisation > mitosis and meiosis > meiotic recombination > meiotic initiation > chromosome axis protein (ASY4) (1)
